Organism: Chryseobacterium ureilyticum. Proteins placed by automatic annotation (unreviewed entries).

Member: lipid IVA 3-deoxy-D-manno-octulosonic acid transferase (EC 2.4.99.12). Genes: SAMN05421786_102627 (A0A1N7MJ63)
  lipid IVA (E. coli) + CMP-3-deoxy-beta-D-manno-octulosonate = alpha-Kdo-(2->6)-lipid IVA (E. coli) + CMP + H(+) [RHEA:28066]

Pathway: LPS core biosynthesis (bacterial outer membrane biogenesis) in Chryseobacterium ureilyticum.
